Organism: Quercus lobata
Source: MapMan bin assignment (PLAZA 5.0)

Genes assigned to this bin (1):
- RPT5A (regulatory particle triple-A ATPase 5A)

MapMan bin: Protein homeostasis > ubiquitin-proteasome system > 26S proteasome > 19S regulatory particle > ATPase components > regulatory component RPT5
Identifier: 19.2.5.2.1.5
Parent bin: Protein homeostasis > ubiquitin-proteasome system > 26S proteasome > 19S regulatory particle > ATPase components
